2529382.3 (emmamglass/ProbioticsAndWomensHealth): alpha-Linolenic acid metabolism
Organism: Enterobacter quasihormaechei
3 reactions and 2 genes.
The model file names no subsystems; reactions are grouped by the subsystem or pathway that their identifiers have in BiGG, VMH, KEGG or MetaCyc, so a group may be only a fragment of its pathway.
The model names genes by KEGG entries, such as eclz:LI64_15045. These are probably homologs, not this organism's own genes.

1. rxn07689 (rxn07689_c), EC 2.3.1.16
   (+)-7-Isojasmonic acid CoA + Acetyl-CoA <=> 3-Oxo-OPC4-CoA + CoA  (cytosol)
   Genes: eclz:LI64_15045 or ecle:ECNIH2_22515

2. rxn07681 (rxn07681_c), EC 2.3.1.16
   OPC6-CoA + Acetyl-CoA <=> 3-Oxo-OPC8-CoA + CoA  (cytosol)
   Genes: eclz:LI64_15045 or ecle:ECNIH2_22515

3. rxn07685 (rxn07685_c), EC 2.3.1.16
   OPC4-CoA + Acetyl-CoA <=> 3-Oxo-OPC6-CoA + CoA  (cytosol)
   Genes: eclz:LI64_15045 or ecle:ECNIH2_22515

Genes: eclz:LI64_15045, ecle:ECNIH2_22515